Lyases: phosphorus-oxygen lyases (EC 4.6) in the metabolic network rhea_SYNE7 of Synechococcus elongatus (strain ATCC 33912 / PCC 7942 / FACHB-805) (Anacystis nidulans R2)

- cyclic pyranopterin monophosphate synthase: (8S)-3',8-cyclo-7,8-dihydroguanosine 5'-triphosphate <=> cyclic pyranopterin phosphate + diphosphate [generic compartment 1]. Genes: Synpcc7942_1285. EC 4.6.1.17
- 2-C-methyl-D-erythritol 2,4-cyclodiphosphate synthase: CMP + 2-C-methyl-D-erythritol 2,4-cyclic diphosphate <=> 4-CDP-2-C-methyl-D-erythritol 2-phosphate [generic compartment 1]. Genes: Synpcc7942_1170. EC 4.6.1.12
